One subsystem of EMBL GEMs Janibacter anophelis NBRC 107843, a genome-scale metabolic model of Janibacter anophelis NBRC 107843: 4 reactions and 6 genes.
The model file names no subsystems; reactions are grouped by the subsystem or pathway that their identifiers have in BiGG, VMH, KEGG or MetaCyc, so a group may be only a fragment of its pathway.

reaction | equation | compartment | EC | gene rule | PMID
Glutaminase | L-Glutamine + H2O -> L-Glutamate + Ammonium | cytosol | 6.3.5.5 | WP_068315032.1 | -
Glutamate dehydrogenase  NAD | L-Glutamate + H2O + Nicotinamide adenine dinucleotide -> 2-Oxoglutarate + H+ + Nicotinamide adenine dinucleotide - reduced + Ammonium | cytosol | 1.4.1.4 | WP_068315089.1 or WP_068319237.1 | -
Glutamate dehydrogenase (NADP) | L-Glutamate + H2O + Nicotinamide adenine dinucleotide phosphate <-> 2-Oxoglutarate + H+ + Nicotinamide adenine dinucleotide phosphate - reduced + Ammonium | cytosol | 1.4.1.4 | WP_068314182.1 or WP_068315089.1 | -
Glutamate synthase (NADPH) | 2-Oxoglutarate + L-Glutamine + H+ + Nicotinamide adenine dinucleotide phosphate - reduced -> 2 L-Glutamate + Nicotinamide adenine dinucleotide phosphate | cytosol | 1.4.1.13 | WP_068313675.1 and WP_068313678.1 | -

Genes: WP_068315089.1, WP_068319237.1, WP_068314182.1, WP_068315032.1, WP_068313675.1, WP_068313678.1

Subsystem: Glutamate metabolism